Phytohormone action > signalling peptides > NCRP (non-cysteine-rich-peptide) category
Asparagus officinalis, MapMan bin assignment (PLAZA 5.0)

Identifier: 11.10.1
Parent bin: Phytohormone action > signalling peptides
Child terms with annotated genes: Phytohormone action > signalling peptides > NCRP (non-cysteine-rich-peptide) category > PIP/PIPL-peptide activity (3); Phytohormone action > signalling peptides > NCRP (non-cysteine-rich-peptide) category > CLE-peptide activity (4); Phytohormone action > signalling peptides > NCRP (non-cysteine-rich-peptide) category > PNP-peptide activity (4); Phytohormone action > signalling peptides > NCRP (non-cysteine-rich-peptide) category > phytosulfokine activity (6); Phytohormone action > signalling peptides > NCRP (non-cysteine-rich-peptide) category > CEP-peptide activity (3); Phytohormone action > signalling peptides > NCRP (non-cysteine-rich-peptide) category > CIF-peptide activity (8); Phytohormone action > signalling peptides > NCRP (non-cysteine-rich-peptide) category > IDL-peptide activity (2); Phytohormone action > signalling peptides > NCRP (non-cysteine-rich-peptide) category > TDL-peptide activity (1); Phytohormone action > signalling peptides > NCRP (non-cysteine-rich-peptide) category > GLV/RGF/CLEL-peptide activity (8)

Phytohormone action > signalling peptides > NCRP (non-cysteine-rich-peptide) category > PIP/PIPL-peptide activity (3):
evm.TU.AsparagusV1_01.158.V1.1 evm.TU.AsparagusV1_03.721.V1.1 evm.TU.AsparagusV1_05.3223.V1.1

Phytohormone action > signalling peptides > NCRP (non-cysteine-rich-peptide) category > CLE-peptide activity (4):
- evm.TU.AsparagusV1_01.3338.V1.1
- evm.TU.AsparagusV1_01.656.V1.1
- evm.TU.AsparagusV1_02.1510.V1.1
- evm.TU.AsparagusV1_03.1125.V1.1

Phytohormone action > signalling peptides > NCRP (non-cysteine-rich-peptide) category > PNP-peptide activity (4):
- evm.TU.AsparagusV1_01.2387.V1.1
- evm.TU.AsparagusV1_06.1012.V1.1
- evm.TU.AsparagusV1_07.2233.V1.1
- evm.TU.AsparagusV1_08.690.V1.1

Phytohormone action > signalling peptides > NCRP (non-cysteine-rich-peptide) category > phytosulfokine activity (6):
- evm.TU.AsparagusV1_02.873.V1.1
- evm.TU.AsparagusV1_03.1151.V1.1
- evm.TU.AsparagusV1_03.788.V1.1
- evm.TU.AsparagusV1_04.463.V1.1
- evm.TU.AsparagusV1_07.3060.V1.1
- evm.TU.AsparagusV1_Unassigned.362.V1.1

Phytohormone action > signalling peptides > NCRP (non-cysteine-rich-peptide) category > CEP-peptide activity (3):
evm.TU.AsparagusV1_03.1915.V1.1, evm.TU.AsparagusV1_03.406.V1.1, evm.TU.AsparagusV1_05.1024.V1.1

Phytohormone action > signalling peptides > NCRP (non-cysteine-rich-peptide) category > CIF-peptide activity (8):
evm.TU.AsparagusV1_02.2036.V1.1 evm.TU.AsparagusV1_03.1096.V1.1 evm.TU.AsparagusV1_04.201.V1.1 evm.TU.AsparagusV1_04.202.V1.1 evm.TU.AsparagusV1_06.559.V1.1 evm.TU.AsparagusV1_07.3835.V1.1 evm.TU.AsparagusV1_08.1253.V1.1 evm.TU.AsparagusV1_10.1893.V1.1

Phytohormone action > signalling peptides > NCRP (non-cysteine-rich-peptide) category > IDL-peptide activity (2):
evm.TU.AsparagusV1_01.1423.V1.1, evm.TU.AsparagusV1_05.2856.V1.1

Phytohormone action > signalling peptides > NCRP (non-cysteine-rich-peptide) category > TDL-peptide activity (1):
- evm.TU.AsparagusV1_04.2511.V1.1

Phytohormone action > signalling peptides > NCRP (non-cysteine-rich-peptide) category > GLV/RGF/CLEL-peptide activity (8):
evm.TU.AsparagusV1_01.2245.V1.1, evm.TU.AsparagusV1_05.2176.V1.1, evm.TU.AsparagusV1_08.214.V1.1, evm.TU.AsparagusV1_02.915.V1.1, evm.TU.AsparagusV1_05.2241.V1.1, evm.TU.AsparagusV1_04.3530.V1.1, evm.TU.AsparagusV1_01.525.V1.1, evm.TU.AsparagusV1_08.820.V1.1
